# Proteasome - Symphalangus syndactylus (siamang)
KEGG pathway ssyn03050
Organism: Symphalangus syndactylus (siamang) (Eukaryotes > Animals > Mammals > Primates)
Projected from a reference pathway through KEGG orthologs, so not all of it need apply to this organism.
Class: Genetic Information Processing > Folding, sorting and degradation

[Genes]
129476340: 20S proteasome subunit alpha 6 [K02725; EC 3.4.25.1]
PSMA1 (129484386): 20S proteasome subunit alpha 6 [K02725; EC 3.4.25.1]
129475466: 20S proteasome subunit alpha 2 [K02726; EC 3.4.25.1]
PSMA2 (129489989): 20S proteasome subunit alpha 2 [K02726; EC 3.4.25.1]
PSMA3 (129487834): 20S proteasome subunit alpha 7 [K02727; EC 3.4.25.1]
129474444: 20S proteasome subunit alpha 3 [K02728; EC 3.4.25.1]
PSMA4 (129482188): 20S proteasome subunit alpha 3 [K02728; EC 3.4.25.1]
PSMA5 (134733788): 20S proteasome subunit alpha 5 [K02729; EC 3.4.25.1]
PSMA6 (129489217): 20S proteasome subunit alpha 1 [K02730; EC 3.4.25.1]
PSMA8 (129459211): (RefSeq) proteasome subunit alpha-type 8 isoform X1 [K02731; EC 3.4.25.1]
PSMA7 (129474122): (RefSeq) proteasome subunit alpha type-7 isoform X1 [K02731; EC 3.4.25.1]
PSMB1 (129477341): 20S proteasome subunit beta 6 [K02732; EC 3.4.25.1]
PSMB10 (129492545): 20S proteasome subunit beta 10 [K02733; EC 3.4.25.1]
PSMB2 (129468855): 20S proteasome subunit beta 4 [K02734; EC 3.4.25.1]
PSMB3 (129470345): 20S proteasome subunit beta 3 [K02735; EC 3.4.25.1]
129488406: 20S proteasome subunit beta 3 [K02735; EC 3.4.25.1]
PSMB4 (134734316): 20S proteasome subunit beta 7 [K02736; EC 3.4.25.1]
PSMB5 (129489359): 20S proteasome subunit beta 5 [K02737; EC 3.4.25.1]
PSMB6 (129470277): 20S proteasome subunit beta 1 [K02738; EC 3.4.25.1]
PSMB7 (129478902): 20S proteasome subunit beta 2 [K02739; EC 3.4.25.1]
PSMB8 (129472996): 20S proteasome subunit beta 8 [K02740; EC 3.4.25.1]
PSMB9 (129472997): 20S proteasome subunit beta 9 [K02741; EC 3.4.25.1]
129458740: 26S proteasome regulatory subunit N1 [K03028]
PSMD2 (134733139): 26S proteasome regulatory subunit N1 [K03028]
129482971: 26S proteasome regulatory subunit N10 [K03029]
PSMD4 (134734310): 26S proteasome regulatory subunit N10 [K03029]
PSMD14 (129489433): 26S proteasome regulatory subunit N11 [K03030]
PSMD8 (129466928): 26S proteasome regulatory subunit N12 [K03031]
PSMD1 (129488562): 26S proteasome regulatory subunit N2 [K03032]
PSMD3 (129469861): 26S proteasome regulatory subunit N3 [K03033]
PSMD12 (129462585): 26S proteasome regulatory subunit N5 [K03035]
PSMD11 (129470456): 26S proteasome regulatory subunit N6 [K03036]
PSMD6 (129471440): 26S proteasome regulatory subunit N7 [K03037]
PSMD7 (129492567): 26S proteasome regulatory subunit N8 [K03038]
PSMD13 (129471258): 26S proteasome regulatory subunit N9 [K03039]
PSMC2 (129484846): 26S proteasome regulatory subunit T1 [K03061]
PSMC1 (129487548): 26S proteasome regulatory subunit T2 [K03062]
PSMC4 (129466396): 26S proteasome regulatory subunit T3 [K03063]
129486440: 26S proteasome regulatory subunit T4 [K03064]
PSMC6 (129487879): 26S proteasome regulatory subunit T4 [K03064]
PSMC3 (129484138): 26S proteasome regulatory subunit T5 [K03065]
PSMC5 (129470635): 26S proteasome regulatory subunit T6 [K03066]
IFNG (129459762): interferon gamma [K04687]
ADRM1 (129474297): 26S proteasome regulatory subunit N13 [K06691]
PSMD9 (129459787): 26S proteasome regulatory subunit N4 [K06693]
PSME1 (129489317): proteasome activator subunit 1 (PA28 alpha) [K06696]
129463657: proteasome activator subunit 2 (PA28 beta) [K06697]
PSME2 (129489318): proteasome activator subunit 2 (PA28 beta) [K06697]
PSME3 (129469384): proteasome activator subunit 3 (PA28 gamma) [K06698]
PSME4 (129461456): proteasome activator subunit 4 [K06699]
PSMF1 (129474228): proteasome inhibitor subunit 1 (PI31) [K06700]
129479473: 26S proteasome complex subunit SEM1 isoform X1 [K10881]
PSMB11 (129489356): 20S proteasome subunit beta 11 [K11598; EC 3.4.25.1]
POMP (129463620): proteasome maturation protein [K11599]
